MapMan bin: Cytoskeleton organisation > microfilament network > actin-membrane compartment interaction > NET-type actin-membrane nexus protein families > actin-binding protein (NET2)
Species: Triticum dicoccoides
Database: MapMan bin assignment (PLAZA 5.0)
Identifier: 20.2.5.1.2
Parent bin: Cytoskeleton organisation > microfilament network > actin-membrane compartment interaction > NET-type actin-membrane nexus protein families

Genes assigned to this bin (8):
- LOC119283019 (protein NETWORKED 2A-like)
- LOC119348155 (protein NETWORKED 2A-like)
- LOC119353094 (protein NETWORKED 2D-like)
- LOC119362177 (protein NETWORKED 2D-like)
- TRIDC1AG006900
- TRIDC1BG008930
- TRIDC3AG076140
- TRIDC3BG087680
